Organism: Talaromyces atroroseus. Proteins placed by automatic annotation (unreviewed entries).

Other members. Genes: UA08_07876 (A0A225AD96)

Pathway: purine nucleoside salvage (purine metabolism) in Talaromyces atroroseus.
